MapMan bin: DNA damage response > nucleotide excision repair (NER) > global genome nucleotide excision repair (GG-NER) > UV-damaged DNA-binding protein (UV-DDB) heterodimer > component DDB2
Species: Acer truncatum
Database: MapMan bin assignment (PLAZA 5.0)
Identifier: 14.6.1.3.2
Parent bin: DNA damage response > nucleotide excision repair (NER) > global genome nucleotide excision repair (GG-NER) > UV-damaged DNA-binding protein (UV-DDB) heterodimer

Genes assigned to this bin (1):
- Atru.chr3.4225
